# Nucleocytoplasmic transport - Clupea harengus (Atlantic herring)
KEGG pathway char03013
Organism: Clupea harengus (Atlantic herring) (Eukaryotes > Animals > Fishes > other Teleostei)
The steps and any description are KEGG's general ones. This genome's genes are matched to them by orthology.
Class: Genetic Information Processing > Translation

The exchange of molecules between the nucleus and cytoplasm is mediated through nuclear pore complexes (NPCs) embedded in the nuclear envelope. The NPC is composed of highly conserved, distinct structural modules: the inner pore ring, the cytoplasmic and nuclear rings as well as the cytoplasmic filaments and the nuclear basket. Nuclear transport receptors (e.g. importins and exportins) mediate translocation of cargos through the NPC. Cargo proteins harbouring a nuclear export signal (NES) bind to exportins and Ran-GTP to form an export complex in the nucleoplasm. Nuclear export of bulk mRNA is provided by the non-karyopherin transport proteins TAP-p15 in a Ran-GTP-independent manner. Several EJC factors are known to function in mRNA export.

Genes
  ncbp1 (105888632): nuclear cap-binding protein subunit 1 [K12882]
  rangap1b (105888898): ran GTPase-activating protein 1b [K14319]
  eef1a1l3 (105889298): elongation factor 1-alpha-like [K03231]
  xpo7 (105889661): exportin-7 isoform X8 [K18460]
  nup160 (105889720): nuclear pore complex protein Nup160 isoform X1 [K14303]
  nup54 (105889757): nucleoporin p54 isoform X4 [K14308]
  ipo4 (105890213): importin-4 [K20221]
  kpna1 (105890293): importin subunit alpha-5 [K23940]
  105890774: SUMO-conjugating enzyme UBC9-like [K10577]
  tnpo1 (105890836): transportin-1 [K18752]
  phax (105890960): phosphorylated adapter RNA export protein [K14291]
  sumo3b (105891136): small ubiquitin-related modifier 3 [K12160]
  ipo13a (105891344): importin-13 [K25202]
  eif4a3 (105891552): eukaryotic initiation factor 4A-III [K13025; EC 5.6.2.7]
  gle1 (105891605): nucleoporin GLE1 isoform X1 [K18723]
  rbm8a (105891816): RNA-binding protein 8A isoform X1 [K12876]
  105891896: importin subunit alpha-1/8 [K15043]
  kpna6 (105892054): importin subunit alpha-7 [K15042]
  seh1l (105892080): nucleoporin SEH1 [K14299]
  105892153: elongation factor 1-alpha-like [K03231]
  105892154: elongation factor 1-alpha [K03231]
  nup88 (105892174): nucleoporin 88 [K14318]
  nup98 (105892264): nuclear pore complex protein Nup98-Nup96 isoform X2 [K14297]
  nup93 (105892479): nuclear pore complex protein Nup93 isoform X1 [K14309]
  nup107 (105892509): nuclear pore complex protein Nup107 [K14301]
  nup155 (105893324): nuclear pore complex protein Nup155 [K14312]
  xpo1b (105893487): LOW QUALITY PROTEIN: exportin-1 [K14290]
  ipo11 (105894190): importin-11 [K25201]
  pym1 (105894330): partner of Y14 and mago isoform X1 [K14294]
  senp2 (105894557): sentrin-specific protease 2 [K03345; EC 3.4.22.68]
  xpo6 (105894966): exportin-6 [K25204]
  105895432: small ubiquitin-related modifier 1-like [K12160]
  thoc5 (105895529): THO complex subunit 5 homolog [K13174]
  xpo1a (105895789): exportin-1 isoform X1 [K14290]
  sec13 (105895939): protein SEC13 homolog [K14004]
  tnpo2b (105896295): transportin-2 [K18727]
  srrm1 (105896704): serine/arginine repetitive matrix protein 1 isoform X1 [K13171]
  ipo8 (105896972): importin-8 isoform X1 [K18755]
  105897413: THO complex subunit 4 [K12881]
  105897453: nuclear RNA export factor [K14284]
  kpna5 (105897633): importin subunit alpha-6 isoform X1 [K15042]
  rangap1a (105897982): ran GTPase-activating protein 1a [K14319]
  ddx19b (105898138): ATP-dependent RNA helicase DDX19B [K18655; EC 5.6.2.7]
  upf2 (105898367): regulator of nonsense transcripts 2 isoform X1 [K14327]
  nup85 (105898855): nuclear pore complex protein Nup85 [K14304]
  sumo2b (105898859): small ubiquitin-related modifier 2 [K12160]
  aaas (105899309): aladin [K14320]
  nup43 (105899464): nucleoporin Nup43 [K14305]
  pnn (105899669): pinin [K13114]
  nup210 (105900177): nuclear pore membrane glycoprotein 210 [K14314]
  105900225: importin subunit alpha-1/8 [K15043]
  nxf1b (105900387): nuclear RNA export factor 1 [K14284]
  thoc1 (105900589): THO complex subunit 1 [K12878]
  105900883: regulator of nonsense transcripts 1 [K14326; EC 5.6.2.5, 5.6.2.3]
  magoh (105900893): protein mago nashi homolog [K12877]
  sumo1 (105901778): small ubiquitin-related modifier 1 [K12160]
  ipo9 (105901866): importin-9 [K20224]
  sumo2a (105901964): small ubiquitin like modifier 2a [K12160]
  nup188 (105902529): nucleoporin NUP188 isoform X3 [K14311]
  nup37 (105902613): nucleoporin Nup37 [K14302]
  nup42 (105903667): nucleoporin NUP42 [K14321]
  nup62l (105903949): nucleoporin 62 like [K14306]
  tnpo3 (105904101): transportin-3 isoform X1 [K15436]
  tmem33 (105904403): transmembrane protein 33 [K20724]
  ddx39b (105904710): LOW QUALITY PROTEIN: DEAD (Asp-Glu-Ala-Asp) box polypeptide 39B [K12812; EC 5.6.2.7]
  105904970: THO complex subunit 4 [K12881]
  nup205 (105905151): nuclear pore complex protein Nup205 [K14310]
  nup58 (105905246): nucleoporin p58/p45 isoform X1 [K14307]
  rnps1 (105905291): RNA-binding protein with serine-rich domain 1 [K14325]
  nup153 (105905331): nuclear pore complex protein Nup153 isoform X1 [K14296]
  105905426: RNA-binding protein with serine-rich domain 1 [K14325]
  upf3a (105905952): regulator of nonsense transcripts 3A isoform X1 [K14328]
  nup35 (105905960): nucleoporin NUP35 isoform X1 [K14313]
  ran (105906005): GTP-binding nuclear protein Ran [K07936]
  thoc3 (105906251): THO complex subunit 3 [K12880]
  eef1a2 (105906389): elongation factor 1-alpha 2 [K03231]
  nup214 (105906400): nuclear pore complex protein Nup214 isoform X1 [K14317]
  upf1 (105907049): regulator of nonsense transcripts 1 isoform X1 [K14326; EC 5.6.2.5, 5.6.2.3]
  nup133 (105907634): nuclear pore complex protein Nup133 [K14300]
  ndc1 (105908508): nucleoporin NDC1 [K14315]
  pom121 (105909191): nuclear envelope pore membrane protein POM 121 isoform X1 [K14316]
  kpna4 (105909742): importin subunit alpha-3 [K23583]
  nmd3 (105909765): 60S ribosomal export protein NMD3 [K07562]
  cse1l (105909897): exportin-2 [K18423]
  ahctf1 (105909925): protein ELYS isoform X1 [K25129]
  xpo5 (105910135): exportin-5 [K14289]
  ube2ib (105910232): SUMO-conjugating enzyme UBC9-A [K10577]
  snupn (105910303): snurportin-1 [K13151]
  tprb (105910796): translocated promoter region b, nuclear basket protein isoform X3 [K09291]
  ipo13b (105910849): importin-13 [K25202]
  eef1a1a (105911598): elongation factor 1-alpha 1a [K03231]
  kpna3 (105911846): importin subunit alpha-4 [K23583]
  thoc2 (105912006): THO complex subunit 2 isoform X1 [K12879]
  eef1a1b (105912050): elongation factor 1-alpha 1b [K03231]
  105912103: small ubiquitin-related modifier 3 [K12160]
  thoc7 (105912184): THO complex subunit 7 homolog isoform X1 [K13176]
  rae1 (105912281): mRNA export factor isoform X2 [K14298]
  ipo7 (105912345): importin-7 isoform X1 [K20223]
  xpot (105912414): exportin-T [K14288]
  nup50 (105912428): nuclear pore complex protein Nup50 [K14295]
  ddx19a (105912710): ATP-dependent RNA helicase DDX19A isoform X2 [K18655; EC 5.6.2.7]
  casc3 (105912829): protein CASC3 isoform X1 [K14323]
  ncbp2 (105912950): nuclear cap-binding protein subunit 2 [K12883]
  kpnb1 (105913043): importin subunit beta-1 isoform X1 [K14293]
  upf3b (105913111): regulator of nonsense transcripts 3B [K14328]
  sap18 (105913270): histone deacetylase complex subunit SAP18 [K14324]
  xpo4 (105913295): exportin-4 [K25203]
  alyref (116218716): THO complex subunit 4 [K12881]
  116219630: importin-13 [K25202]
  nxt2 (116225174): NTF2-related export protein 2 [K14285]
  ran (116225282): GTP-binding nuclear protein Ran [K07936]
  thoc6 (122130886): THO complex subunit 6 homolog [K13175]
  ipo5 (122132015): importin-5 [K20222]
  122132321: importin-7 [K20223]

Related pathways
  mRNA surveillance pathway
